Pathway: Pantothenate and CoA biosynthesis - Stutzerimonas zhaodongensis
KEGG pathway pzd00770
Organism: Stutzerimonas zhaodongensis (Prokaryotes > Bacteria > other Gammaproteobacteria > Stutzerimonas)
Genes are placed on KEGG's reference pathway by orthology. The organism may not use every step.
Class: Metabolism > Metabolism of cofactors and vitamins

Pantothenate biosynthesis, valine/L-aspartate => pantothenate (module M00119, complete in this genome):
1. L-Valine <=> 3-Methyl-2-oxobutanoic acid. L-Valine + 2-Oxoglutarate <=> 3-Methyl-2-oxobutanoic acid + L-Glutamate (R01214, EC 2.6.1.42). Catalysed by branched-chain amino acid aminotransferase: ilvE (KQ248_07225).
2. 3-Methyl-2-oxobutanoic acid => 2-Dehydropantoate. 5,10-Methylenetetrahydrofolate + 3-Methyl-2-oxobutanoic acid + H2O <=> Tetrahydrofolate + 2-Dehydropantoate (R01226, EC 2.1.2.11). Catalysed by 3-methyl-2-oxobutanoate hydroxymethyltransferase: panB (KQ248_21410).
3. 2-Dehydropantoate <=> (R)-Pantoate. (R)-Pantoate + NADP+ <=> 2-Dehydropantoate + NADPH + H+ (R02472, EC 1.1.1.169). Catalysed by 2-dehydropantoate 2-reductase: KQ248_10470, KQ248_14025.
4. New starting compound: L-Aspartate => beta-Alanine. L-Aspartate <=> beta-Alanine + CO2 (R00489, EC 4.1.1.11). Catalysed by aspartate 1-decarboxylase: KQ248_21420.
5. (R)-Pantoate + beta-Alanine => Pantothenate. ATP + (R)-Pantoate + beta-Alanine <=> AMP + Diphosphate + Pantothenate (R02473, EC 6.3.2.1). Catalysed by pantoate--beta-alanine ligase: panC (KQ248_21415).

Further reactions:
  D-4'-Phosphopantothenate => (R)-4'-Phosphopantothenoyl-L-cysteine. CTP + D-4'-Phosphopantothenate + L-Cysteine <=> CMP + Diphosphate + (R)-4'-Phosphopantothenoyl-L-cysteine (R04231, EC 6.3.2.5). Catalysed by phosphopantothenoylcysteine decarboxylase / phosphopantothenate---cysteine ligase: coaBC (KQ248_01830).
  (R)-4'-Phosphopantothenoyl-L-cysteine => Pantetheine 4'-phosphate. (R)-4'-Phosphopantothenoyl-L-cysteine <=> Pantetheine 4'-phosphate + CO2 (R03269, EC 4.1.1.36). Catalysed by phosphopantothenoylcysteine decarboxylase / phosphopantothenate---cysteine ligase: coaBC.
  Pantetheine 4'-phosphate <=> Dephospho-CoA. ATP + Pantetheine 4'-phosphate <=> Diphosphate + Dephospho-CoA (R03035, EC 2.7.7.3). Catalysed by pantetheine-phosphate adenylyltransferase: coaD (KQ248_06355).
  Pantothenate => D-4'-Phosphopantothenate. ATP + Pantothenate <=> ADP + D-4'-Phosphopantothenate (R03018, EC 2.7.1.33). Catalysed by type III pantothenate kinase: KQ248_00950.
  Pantetheine 4'-phosphate <=> Dephospho-CoA. Dephospho-CoA + H2O <=> Pantetheine 4'-phosphate + AMP (R03036, EC 3.6.1.9). Catalysed by nucleoside triphosphate diphosphatase: mazG (KQ248_12060).
  Acyl-carrier protein => Pantetheine 4'-phosphate + Apo-[acyl-carrier protein]. Acyl-carrier protein + H2O <=> Pantetheine 4'-phosphate + Apo-[acyl-carrier protein] (R01623, EC 3.1.4.14). Catalysed by acyl carrier protein phosphodiesterase: KQ248_21095.
  Pyruvate => (S)-2-Acetolactate. (S)-2-Acetolactate + CO2 <=> 2 Pyruvate (R00226, EC 2.2.1.6). Catalysed by acetolactate synthase I/II/III large subunit: KQ248_10090; acetolactate synthase I/III small subunit: ilvN (KQ248_10095).
  (S)-2-Acetolactate => (R)-2,3-Dihydroxy-3-methylbutanoate. (R)-2,3-Dihydroxy-3-methylbutanoate + NADP+ <=> (S)-2-Acetolactate + NADPH + H+ (R04439, EC 1.1.1.86). Catalysed by ketol-acid reductoisomerase: ilvC (KQ248_10100).
  (R)-2,3-Dihydroxy-3-methylbutanoate => 3-Methyl-2-oxobutanoic acid. (R)-2,3-Dihydroxy-3-methylbutanoate <=> 3-Methyl-2-oxobutanoic acid + H2O (R04441, EC 4.2.1.9). Catalysed by dihydroxy-acid dehydratase: ilvD (KQ248_06315).
  5,6-Dihydrouracil => 3-Ureidopropionate. 5,6-Dihydrouracil + H2O <=> 3-Ureidopropionate (R02269, EC 3.5.2.2). Catalysed by dihydropyrimidinase: hydA (KQ248_08370).
  Pantetheine => Pantetheine 4'-phosphate. ATP + Pantetheine <=> ADP + Pantetheine 4'-phosphate (R02971, EC 2.7.1.33). Catalysed by type III pantothenate kinase: KQ248_00950.
  N-((R)-Pantothenoyl)-L-cysteine => (R)-4'-Phosphopantothenoyl-L-cysteine. ATP + N-((R)-Pantothenoyl)-L-cysteine <=> ADP + (R)-4'-Phosphopantothenoyl-L-cysteine (R04391, EC 2.7.1.33). Catalysed by type III pantothenate kinase: KQ248_00950.

Modules complete in this genome:
  Valine/isoleucine biosynthesis, pyruvate => valine / 2-oxobutanoate => isoleucine (M00019)
  Pantothenate biosynthesis, valine/L-aspartate => pantothenate (M00119)
